One subsystem of 16bestgem Desmarestia herbacea MALE, a genome-scale metabolic model of Desmarestia herbacea: 5 reactions and 13 genes.

- a (C18)-phytoceramide + dioxygen + 2 a ferrocytochrome b5 + 2 H+ → an (8E)-4-hydroxysphing-8-enine ceramide + 2 a ferricytochrome b5 + 2 H2O in the cytosol. ceramide II desaturase, encoded by D_herbacea_M_contig202_5284_1.
- palmitoyl-CoA + L-serine + H+ → 3-dehydrosphinganine + CO2 + CoA in the cytosol. Palmitoyl-CoA:L-serine C-palmitoyltransferase (decarboxylating), encoded by (D_herbacea_M_contig2_4876_1) or (D_herbacea_M_contig42_10584_1) or (D_herbacea_M_contig836_15273_1 and D_herbacea_M_contig7_14151_1 and D_herbacea_M_contig871_15497_1).
- 3-dehydrosphinganine + NADPH + H+ → sphinganine + NADP+ in the cytosol. Sphinganine:NADP+ 3-oxidoreductase, encoded by (D_herbacea_M_contig170_3859_1) or (D_herbacea_M_contig51_12114_1).
- an acyl-CoA + sphinganine → a dihydroceramide + CoA + H+ in the cytosol. RXN-7792, encoded by (D_herbacea_M_contig1_32_1) or (D_herbacea_M_contig176_4071_1).
- sphinganine + ATP → H+ + sphinganine 1-phosphate + ADP in the cytosol. ATP:sphinganine 1-phosphotransferase, encoded by (D_herbacea_M_contig20_5202_1) or (D_herbacea_M_contig93_15895_1) or (D_herbacea_M_contig93_15895_1 and D_herbacea_M_contig52_12214_1).

Subsystem: sphingolipid biosynthesis (plants)